Organism: Rhodocyclus tenuis. Proteins placed by automatic annotation (unreviewed entries).

Member: diacylglycerol O-acyltransferase (EC 2.3.1.20). Genes: GGD90_002481 (A0A840GB22)
  an acyl-CoA + a 1,2-diacyl-sn-glycerol = a triacyl-sn-glycerol + CoA [RHEA:10868]

Pathway: triacylglycerol biosynthesis (glycerolipid metabolism) in Rhodocyclus tenuis.
